EMBL GEMs Helicobacter ailurogastricus: Reactions with no subsystem
Organism: Helicobacter ailurogastricus
9 reactions and 6 genes.

1. Alcohol dehydrogenase (ethanol, NADP) (ALCD2yi), EC 1.1.1.71
   Acetaldehyde + H+ + NADPH -> Ethanol + NADP+  (cytosol)
   Genes: HAL07_RS02380

2. 4 carboxymuconolactone decarboxylase (CMLDC), EC 4.1.1.44
   4-Carboxymuconolactone -> CO2 + H+ + 5-Oxo-4,5-dihydrofuran-2-acetate  (cytosol)

3. 3 hydroxyacyl CoA dehydratase  3 hydroxydodecanoyl CoA (ECOAH5_2)
   (S)-3-Hydroxydodecanoyl-CoA <-> H2O + Trans Dodec 2 enoyl CoA  (cytosol)

4. NAD(P)H-flavin oxidoreductase (FLDO), EC 1.5.1.39
   Reduced FMN + NADP+ -> FMN + H+ + NADPH  (cytosol)
   Genes: HAL07_RS07215 and HAL07_RS00740

5. Acetohydroxy acid isomeroreductase (KARA1i), EC 1.1.1.86
   (S)-2-Acetolactate + H+ + NADPH -> (R)-2,3-Dihydroxy-3-methylbutanoate + NADP+  (cytosol)
   Genes: ilvC

6. 3-ketoacyl-CoA thiolase (KAT2), EC 2.3.1.9
   3-Oxohexanoyl-CoA + CoA -> Acetyl-CoA + Butanoyl-CoA  (cytosol)
   Genes: HAL07_RS04380

7. KDOCT, EC 2.7.7.38
   CTP + 3-Deoxy-D-manno-2-octulosonate -> CMP-3-deoxy-D-manno-octulosonate + Diphosphate  (cytosol)
   Genes: kdsB

8. SCYSSL (SCYSSL_1)
   2 Reduced glutathione + S-Sulfo-L-cysteine <-> L-Cysteine + Oxidized glutathione + H+ + Sulfite  (cytosol)

9. Biomass reaction (Growth)
   0.000215957 10-Formyltetrahydrofolate + 0.497466 L-Alanine + 0.000215957 S-Adenosyl-L-methionine + 0.286451 L-Arginine + 0.233442 L-Asparagine + 0.233442 L-Aspartate + 52.4155 ATP + 0.00504062 Calcium + 0.00504062 Chloride + 0.000557809 CoA + 9.68419e-05 Co2+ + 0.129292 CTP + 0.000686609 Cu2+ + 0.0886878 L-Cysteine + 0.0253397 DATP + 0.0261638 DCTP + 0.0261638 DGTP + 0.0253397 DTTP + 0.000215957 FAD + 0.00650293 Fe2+ + 0.00756142 Fe3+ + 0.254849 L-Glutamine + 0.254849 L-Glutamate + 0.59329 Glycine + 0.208303 GTP + 47.0666 H2O + 0.0917461 L-Histidine + 0.281354 L-Isoleucine + 0.189029 Potassium + 0.436303 L-Leucine + 0.332324 L-Lysine + 0.148832 L-Methionine + 0.00840103 Magnesium + 0.000215957 5,10-Methylenetetrahydrofolate + 0.000669178 Mn2+ + 9.68419e-05 Menaquinol 8 + 0.00177318 NAD+ + 0.000432883 NADP+ + 0.179414 L-Phenylalanine + 0.214074 L-Proline + 0.000215957 Pyridoxal 5'-phosphate + 0.000215957 Riboflavin + 0.208977 L-Serine + 0.004201 Sulfate + 0.000215957 5,6,7,8-Tetrahydrofolate + 0.000215957 Thiamine diphosphate + 0.245675 L-Threonine + 0.0550478 L-Tryptophan + 0.133541 L-Tyrosine + 0.0968419 Undecaprenyl-diphospho-N-acetylmuramoyl-(N-acetylglucosamine)-L-ala-D-glu-meso-2,6-diaminopimeloyl-D-ala-D-ala + 0.139553 UTP + 0.409798 L-Valine + 0.000330231 Zinc -> 52.2462 ADP + 52.2462 H+ + 52.242 Phosphate + 0.749462 Diphosphate  (cytosol)

Genes: HAL07_RS02380, HAL07_RS07215, HAL07_RS00740, ilvC, HAL07_RS04380, kdsB